Organism: Gordonia neofelifaecis NRRL B-59395. Proteins placed by automatic annotation (unreviewed entries).

Member: tRNA (guanine(46)-N(7))-methyltransferase (EC 2.1.1.33). Genes: trmB (SCNU_11475, F1YKD8)
  guanosine(46) in tRNA + S-adenosyl-L-methionine = N(7)-methylguanosine(46) in tRNA + S-adenosyl-L-homocysteine [RHEA:42708]

Pathway: N(7)-methylguanine-tRNA biosynthesis (trna modification) in Gordonia neofelifaecis NRRL B-59395.
